EMBL GEMs Lactobacillus satsumensis DSM 16230 JCM 12392: Transport, Inner Membrane
Organism: Lactobacillus satsumensis DSM 16230 JCM 12392
77 reactions and 39 genes.
The model file names no subsystems; reactions are grouped by the subsystem or pathway that their identifiers have in BiGG, VMH, KEGG or MetaCyc, so a group may be only a fragment of its pathway.

reaction | equation | compartment | EC | gene rule | PMID
1,2 diacylglycerol transport via flipping (periplasm to cytoplasm, n-C12:0) | 1,2-Diacyl-sn-glycerol (didodecanoyl, n-C12:0) [periplasm] -> 1,2-Diacyl-sn-glycerol (didodecanoyl, n-C12:0) [cytosol] | several | - | - | -
1,2 diacylglycerol transport via flipping (periplasm to cytoplasm, n-C14:0) | 1,2-Diacyl-sn-glycerol (ditetradecanoyl, n-C14:0) [periplasm] -> 1,2-Diacyl-sn-glycerol (ditetradecanoyl, n-C14:0) [cytosol] | several | - | - | -
1,2 diacylglycerol transport via flipping (periplasm to cytoplasm, n-C18:0) | 1,2-Diacyl-sn-glycerol (dioctadecanoyl, n-C18:0) [periplasm] -> 1,2-Diacyl-sn-glycerol (dioctadecanoyl, n-C18:0) [cytosol] | several | - | - | -
1,2 diacylglycerol transport via flipping (periplasm to cytoplasm, n-C18:1) | 1,2-Diacyl-sn-glycerol (dioctadec-11-enoyl, n-C18:1) [periplasm] -> 1,2-Diacyl-sn-glycerol (dioctadec-11-enoyl, n-C18:1) [cytosol] | several | - | - | -
(R)-Propane-1,2-diol facilitated transport (periplasm) | (R)-Propane-1,2-diol [periplasm] <-> (R)-Propane-1,2-diol [cytosol] | several | - | - | -
2-Acyl-sn-glycero-3-phosphoethanolamine (n-C12:0) transporter via facilitated diffusion (periplasm) | 2-Acyl-sn-glycero-3-phosphoethanolamine (n-C12:0) [periplasm] -> 2-Acyl-sn-glycero-3-phosphoethanolamine (n-C12:0) [cytosol] | several | - | - | -
2-Acyl-sn-glycero-3-phosphoethanolamine (n-C14:0) transporter via facilitated diffusion (periplasm) | 2-Acyl-sn-glycero-3-phosphoethanolamine (n-C14:0) [periplasm] -> 2-Acyl-sn-glycero-3-phosphoethanolamine (n-C14:0) [cytosol] | several | - | - | -
2-Acyl-sn-glycero-3-phosphoethanolamine (n-C14:1) transporter via facilitated diffusion (periplasm) | 2-Acyl-sn-glycero-3-phosphoethanolamine (n-C14:1) [periplasm] -> 2-Acyl-sn-glycero-3-phosphoethanolamine (n-C14:1) [cytosol] | several | - | - | -
2-Acyl-sn-glycero-3-phosphoethanolamine (n-C16:0) transporter via facilitated diffusion (periplasm) | 2-Acyl-sn-glycero-3-phosphoethanolamine (n-C16:0) [periplasm] -> 2-Acyl-sn-glycero-3-phosphoethanolamine (n-C16:0) [cytosol] | several | - | - | -
2-Acyl-sn-glycero-3-phosphoethanolamine (n-C18:0) transporter via facilitated diffusion (periplasm) | 2-Acyl-sn-glycero-3-phosphoethanolamine (n-C18:0) [periplasm] -> 2-Acyl-sn-glycero-3-phosphoethanolamine (n-C18:0) [cytosol] | several | - | - | -
2-Acyl-sn-glycero-3-phosphoglycerol (n-C14:0) transporter via facilitated diffusion (periplasm) | 2-Acyl-sn-glycero-3-phosphoglycerol (n-C14:0) [periplasm] -> 2-Acyl-sn-glycero-3-phosphoglycerol (n-C14:0) [cytosol] | several | - | - | -
4 hydroxyphenylacetate transport in via proton symport periplasm | H+ [periplasm] + 4-Hydroxyphenylacetate [periplasm] -> H+ [cytosol] + 4-Hydroxyphenylacetate [cytosol] | several | - | AB3Y88_RS12560 [WP_056959480_1] | -
Adenine transport via proton symport (reversible) (periplasm) | Adenine [periplasm] + H+ [periplasm] <-> Adenine [cytosol] + H+ [cytosol] | several | - | AB3Y88_RS09700 [WP_056960923_1] | -
Adenosine transport in via proton symport (periplasm) | Adenosine [periplasm] + H+ [periplasm] <-> Adenosine [cytosol] + H+ [cytosol] | several | - | - | -
L-alanine transport in via proton symport (periplasm) | L-Alanine [periplasm] + H+ [periplasm] -> L-Alanine [cytosol] + H+ [cytosol] | several | - | WP_056961612.1 or WP_056961696.1 | -
L-aspartate transport in via proton symport (periplasm) | L-Aspartate [periplasm] + H+ [periplasm] -> L-Aspartate [cytosol] + H+ [cytosol] | several | - | AB3Y88_RS01175 [WP_056960709_1] | -
Beta-alanine transport in via proton symport (periplasm) | Beta-Alanine [periplasm] + H+ [periplasm] -> Beta-Alanine [cytosol] + H+ [cytosol] | several | - | WP_056961612.1 or WP_056961696.1 | -
Benzyl alcohol transport in via proton symport (periplasm) | H+ [periplasm] + Benzyl alcohol [periplasm] -> H+ [cytosol] + Benzyl alcohol [cytosol] | several | - | - | -
Benzoate transport in via proton symport (periplasm) | H+ [periplasm] + Benzoate [periplasm] -> H+ [cytosol] + Benzoate [cytosol] | several | - | AB3Y88_RS04760 [WP_056961749_1] | -
Calcium transport via ABC system (periplasm) | ATP [cytosol] + H2O [cytosol] + Calcium [periplasm] -> ADP [cytosol] + Calcium [cytosol] + H+ [cytosol] + Phosphate [cytosol] | several | 3.6.3.8 | WP_056961094.1 or AB3Y88_RS06360 [WP_056962026_1] | -
Cellobiose transport via PEPPyr PTS | Phosphoenolpyruvate [cytosol] + Cellobiose [extracellular space] -> Pyruvate [cytosol] + 6pgg c [cytosol] | several | - | (AB3Y88_RS09455 [WP_054758038_1] and ptsP [WP_056961158_1] and celB [WP_056961606_1]) or (AB3Y88_RS08235 [WP_054755843_1] and AB3Y88_RS09455 [WP_054758038_1] and ptsP [WP_056961158_1] and celB [WP_056961606_1] and AB3Y88_RS08230 [WP_056961608_1]) or (AB3Y88_RS09455 [WP_054758038_1] and AB3Y88_RS01455 [WP_056960669_1] and ptsP [WP_056961158_1] and celB [WP_056961606_1] and AB3Y88_RS08230 [WP_056961608_1]) | -
CO2 transporter via diffusion (periplasm) | CO2 [periplasm] <-> CO2 [cytosol] | several | - | none (spontaneous) | -
L-carnitine outward transport (H+ antiport) | L-Carnitine [periplasm] + H+ [periplasm] <-> L-Carnitine [cytosol] + H+ [cytosol] | several | - | - | -
Copper transport via ABC system (periplasm) | ATP [cytosol] + H2O [cytosol] + Cu2+ [periplasm] -> ADP [cytosol] + Cu2+ [cytosol] + H+ [cytosol] + Phosphate [cytosol] | several | 3.6.3.4 | WP_056960384.1 | -
D-alanine transport in via proton symport (periplasm) | D-Alanine [periplasm] + H+ [periplasm] -> D-Alanine [cytosol] + H+ [cytosol] | several | - | WP_056961612.1 or WP_056961696.1 | -
D-serine transport in via proton symport (periplasm) | H+ [periplasm] + D-Serine [periplasm] -> H+ [cytosol] + D-Serine [cytosol] | several | - | WP_056961612.1 or WP_056961696.1 | -
Ethanol reversible transport via diffusion (periplasm) | Ethanol [periplasm] <-> Ethanol [cytosol] | several | - | none (spontaneous) | -
Enterochelin transport (secretion) | Enterochelin [cytosol] + H+ [periplasm] -> H+ [cytosol] + Enterochelin [periplasm] | several | - | WP_056960805.1 | -
Fructoselysine transport via proton symport (periplasm) | Fructoselysine [periplasm] + H+ [periplasm] -> Fructoselysine [cytosol] + H+ [cytosol] | several | - | - | -
Sn-glycerol-3-phosphocholine transport via ABC system (periplasm) | ATP [cytosol] + H2O [cytosol] + Sn-Glycero-3-phosphocholine [periplasm] -> ADP [cytosol] + Sn-Glycero-3-phosphocholine [cytosol] + H+ [cytosol] + Phosphate [cytosol] | several | - | WP_056960713.1 and WP_056961078.1 and WP_056961751.1 and AB3Y88_RS04940 [WP_056961811_1] | -
Sn-glycerol-3-phosphoethanolamine transport via ABC system (periplasm) | ATP [cytosol] + H2O [cytosol] + Sn-Glycero-3-phosphoethanolamine [periplasm] -> ADP [cytosol] + Sn-Glycero-3-phosphoethanolamine [cytosol] + H+ [cytosol] + Phosphate [cytosol] | several | - | WP_056960713.1 and WP_056961078.1 and WP_056961751.1 and AB3Y88_RS04940 [WP_056961811_1] | -
Sn-glycerol-3-phosphoglycerol transport via ABC system (periplasm) | ATP [cytosol] + H2O [cytosol] + Glycerophosphoglycerol [periplasm] -> ADP [cytosol] + Glycerophosphoglycerol [cytosol] + H+ [cytosol] + Phosphate [cytosol] | several | - | WP_056960713.1 and WP_056961078.1 and WP_056961751.1 and AB3Y88_RS04940 [WP_056961811_1] | -
Sn-glycerol-3-phosphoethanolamine transport via ABC system (periplasm) | ATP [cytosol] + H2O [cytosol] + Sn-Glycero-3-phospho-1-inositol [periplasm] -> ADP [cytosol] + Sn-Glycero-3-phospho-1-inositol [cytosol] + H+ [cytosol] + Phosphate [cytosol] | several | - | WP_056960713.1 and WP_056961078.1 and WP_056961751.1 and AB3Y88_RS04940 [WP_056961811_1] | -
Sn-glycerol-3-phosphoserine transport via ABC system (periplasm) | ATP [cytosol] + H2O [cytosol] + Glycerophosphoserine [periplasm] -> ADP [cytosol] + Glycerophosphoserine [cytosol] + H+ [cytosol] + Phosphate [cytosol] | several | - | WP_056960713.1 and WP_056961078.1 and WP_056961751.1 and AB3Y88_RS04940 [WP_056961811_1] | -
D-gluconate transport via proton symport, reversible (periplasm) | D-Gluconate [periplasm] + H+ [periplasm] <-> D-Gluconate [cytosol] + H+ [cytosol] | several | - | AB3Y88_RS09330 [WP_056961138_1] | -
D-glucuronate transport via proton symport, reversible (periplasm) | D-Glucuronate [periplasm] + H+ [periplasm] <-> D-Glucuronate [cytosol] + H+ [cytosol] | several | - | - | -
L-glutamate transport via proton symport, reversible (periplasm) | L-Glutamate [periplasm] + H+ [periplasm] <-> L-Glutamate [cytosol] + H+ [cytosol] | several | - | AB3Y88_RS01175 [WP_056960709_1] | -
Sn-Glycerol 3-phosphate transport via ABC system (periplasm) | ATP [cytosol] + H2O [cytosol] + Glycerol 3-phosphate [periplasm] -> ADP [cytosol] + Glycerol 3-phosphate [cytosol] + H+ [cytosol] + Phosphate [cytosol] | several | 3.6.3.20 | WP_056960713.1 and WP_056961078.1 and WP_056961751.1 and AB3Y88_RS04940 [WP_056961811_1] | -
Glycerol transport via channel (periplasm) | Glycerol [cytosol] <-> Glycerol [periplasm] | several | - | none (spontaneous) | -
Glycine transport in via proton symport (periplasm) | Glycine [periplasm] + H+ [periplasm] -> Glycine [cytosol] + H+ [cytosol] | several | - | WP_056961612.1 or WP_056961696.1 | -
H2O transport via diffusion (periplasm) | H2O [periplasm] <-> H2O [cytosol] | several | - | none (spontaneous) | -
3-hydroxycinnamic acid transport via proton symport, reversible (periplasm) | 3-hydroxycinnamic acid [periplasm] + H+ [periplasm] <-> 3-hydroxycinnamic acid [cytosol] + H+ [cytosol] | several | - | AB3Y88_RS04760 [WP_056961749_1] | -
H+/K+ gastric/non-gastric P-ATPase and ABC ATPase (periplasm) | ATP [cytosol] + H2O [cytosol] + Potassium [periplasm] -> ADP [cytosol] + Potassium [cytosol] + Phosphate [cytosol] + H+ [periplasm] | several | 3.6.3.12 | kdpA [WP_056960777_1] and kdpB [WP_056960778_1] and kdpC [WP_056960779_1] | -
3-(3-hydroxyphenyl)propionate transport via proton symport, reversible (periplasm) | 3-(3-hydroxy-phenyl)propionate [periplasm] + H+ [periplasm] <-> 3-(3-hydroxy-phenyl)propionate [cytosol] + H+ [cytosol] | several | - | AB3Y88_RS04760 [WP_056961749_1] | -
Lactose transport via proton aniport (periplasm) | Lactose [cytosol] + H+ [periplasm] -> H+ [cytosol] + Lactose [periplasm] | several | - | WP_054756061.1 | -
L-lysine transport in via proton symport (periplasm) | H+ [periplasm] + L-Lysine [periplasm] -> H+ [cytosol] + L-Lysine [cytosol] | several | - | WP_056961701.1 | -
L-Lyxose transport via proton symport (periplasm) | H+ [periplasm] + L-Lyxose [periplasm] -> H+ [cytosol] + L-Lyxose [cytosol] | several | - | - | -
Melibiose transport in via antiport (periplasm) | Melibiose [cytosol] + H+ [periplasm] -> H+ [cytosol] + Melibiose [periplasm] | several | - | WP_054756061.1 | -
Methanol reversible transport via diffusion (periplasm) | Methanol [periplasm] <-> Methanol [cytosol] | several | - | none (spontaneous) | -
S-methylmethionine permease (periplasm) | H+ [periplasm] + S-Methyl-L-methionine [periplasm] -> H+ [cytosol] + S-Methyl-L-methionine [cytosol] | several | - | WP_056961060.1 | -
Phosphatidate transport via ABC system (n-C12:0, periplasm) | ATP [cytosol] + H2O [cytosol] + 1,2-didodecanoyl-sn-glycerol 3-phosphate [cytosol] -> ADP [cytosol] + H+ [cytosol] + Phosphate [cytosol] + 1,2-didodecanoyl-sn-glycerol 3-phosphate [periplasm] | several | - | AB3Y88_RS05565 [WP_056960888_1] | -
Phosphatidate transport via ABC system (n-C14:0, periplasm) | ATP [cytosol] + H2O [cytosol] + 1,2-ditetradecanoyl-sn-glycerol 3-phosphate [cytosol] -> ADP [cytosol] + H+ [cytosol] + Phosphate [cytosol] + 1,2-ditetradecanoyl-sn-glycerol 3-phosphate [periplasm] | several | - | AB3Y88_RS05565 [WP_056960888_1] | -
Phosphatidate transport via ABC system (n-C16:0, periplasm) | ATP [cytosol] + H2O [cytosol] + 1,2-dihexadecanoyl-sn-glycerol 3-phosphate [cytosol] -> ADP [cytosol] + H+ [cytosol] + Phosphate [cytosol] + 1,2-dihexadecanoyl-sn-glycerol 3-phosphate [periplasm] | several | - | AB3Y88_RS05565 [WP_056960888_1] | -
Phosphatidate transport via ABC system (n-C18:0, periplasm) | ATP [cytosol] + H2O [cytosol] + 1,2-dioctadecanoyl-sn-glycerol 3-phosphate [cytosol] -> ADP [cytosol] + H+ [cytosol] + Phosphate [cytosol] + 1,2-dioctadecanoyl-sn-glycerol 3-phosphate [periplasm] | several | - | AB3Y88_RS05565 [WP_056960888_1] | -
Phosphatidate transport via ABC system (n-C18:1, periplasm) | ATP [cytosol] + H2O [cytosol] + 1,2-dioctadec-11-enoyl-sn-glycerol 3-phosphate [cytosol] -> ADP [cytosol] + H+ [cytosol] + Phosphate [cytosol] + 1,2-dioctadec-11-enoyl-sn-glycerol 3-phosphate [periplasm] | several | - | AB3Y88_RS05565 [WP_056960888_1] | -
Phosphatidylethanolamine transport via ABC system (n-C12:0, periplasm) | ATP [cytosol] + H2O [cytosol] + Phosphatidylethanolamine (didodecanoyl, n-C12:0) [cytosol] -> ADP [cytosol] + H+ [cytosol] + Phosphate [cytosol] + Phosphatidylethanolamine (didodecanoyl, n-C12:0) [periplasm] | several | - | AB3Y88_RS05570 [WP_056960887_1] or AB3Y88_RS05565 [WP_056960888_1] | -
Phosphatidylethanolamine transport via ABC system (n-C14:0, periplasm) | ATP [cytosol] + H2O [cytosol] + Phosphatidylethanolamine (ditetradecanoyl, n-C14:0) [cytosol] -> ADP [cytosol] + H+ [cytosol] + Phosphate [cytosol] + Phosphatidylethanolamine (ditetradecanoyl, n-C14:0) [periplasm] | several | - | AB3Y88_RS05565 [WP_056960888_1] | -
Phosphatidylethanolamine transport via ABC system (n-C14:1, periplasm) | ATP [cytosol] + H2O [cytosol] + Phosphatidylethanolamine (ditetradec-7-enoyl, n-C14:1) [cytosol] -> ADP [cytosol] + H+ [cytosol] + Phosphate [cytosol] + Phosphatidylethanolamine (ditetradec-7-enoyl, n-C14:1) [periplasm] | several | - | AB3Y88_RS05565 [WP_056960888_1] | -
Phosphatidylethanolamine transport via ABC system (n-C16:0, periplasm) | ATP [cytosol] + H2O [cytosol] + Phosphatidylethanolamine (dihexadecanoyl, n-C16:0) [cytosol] -> ADP [cytosol] + H+ [cytosol] + Phosphate [cytosol] + Phosphatidylethanolamine (dihexadecanoyl, n-C16:0) [periplasm] | several | - | AB3Y88_RS05570 [WP_056960887_1] or AB3Y88_RS05565 [WP_056960888_1] | -
Phosphatidylethanolamine transport via ABC system (n-C18:0, periplasm) | ATP [cytosol] + H2O [cytosol] + Phosphatidylethanolamine (dioctadecanoyl, n-C18:0) [cytosol] -> ADP [cytosol] + H+ [cytosol] + Phosphate [cytosol] + Phosphatidylethanolamine (dioctadecanoyl, n-C18:0) [periplasm] | several | - | AB3Y88_RS05570 [WP_056960887_1] or AB3Y88_RS05565 [WP_056960888_1] | -
Phosphatidylethanolamine transport via ABC system (n-C18:1, periplasm) | ATP [cytosol] + H2O [cytosol] + Phosphatidylethanolamine (dioctadec-11-enoyl, n-C18:1) [cytosol] -> ADP [cytosol] + H+ [cytosol] + Phosphate [cytosol] + Phosphatidylethanolamine (dioctadec-11-enoyl, n-C18:1) [periplasm] | several | - | AB3Y88_RS05570 [WP_056960887_1] or AB3Y88_RS05565 [WP_056960888_1] | -
Phosphatidylglycerol transport via ABC system (n-C12:0, periplasm) | ATP [cytosol] + H2O [cytosol] + Phosphatidylglycerol (didodecanoyl, n-C12:0) [cytosol] -> ADP [cytosol] + H+ [cytosol] + Phosphate [cytosol] + Phosphatidylglycerol (didodecanoyl, n-C12:0) [periplasm] | several | - | AB3Y88_RS05565 [WP_056960888_1] | -
Phosphatidylglycerol transport via ABC system (n-C14:0, periplasm) | ATP [cytosol] + H2O [cytosol] + Phosphatidylglycerol (ditetradecanoyl, n-C14:0) [cytosol] -> ADP [cytosol] + H+ [cytosol] + Phosphate [cytosol] + Phosphatidylglycerol (ditetradecanoyl, n-C14:0) [periplasm] | several | - | AB3Y88_RS05565 [WP_056960888_1] | -
Phosphatidylglycerol transport via ABC system (n-C18:0, periplasm) | ATP [cytosol] + H2O [cytosol] + Phosphatidylglycerol (dioctadecanoyl, n-C18:0) [cytosol] -> ADP [cytosol] + H+ [cytosol] + Phosphate [cytosol] + Phosphatidylglycerol (dioctadecanoyl, n-C18:0) [periplasm] | several | - | AB3Y88_RS05565 [WP_056960888_1] | -
Phosphatidylglycerophosphate transport via ABC system (n-C18:1, periplasm) | ATP [cytosol] + H2O [cytosol] + Phosphatidylglycerophosphate (dioctadec-11-enoyl, n-C18:1) [cytosol] -> ADP [cytosol] + H+ [cytosol] + Phosphate [cytosol] + Phosphatidylglycerophosphate (dioctadec-11-enoyl, n-C18:1) [periplasm] | several | - | AB3Y88_RS05570 [WP_056960887_1] or AB3Y88_RS05565 [WP_056960888_1] | -
Na+/Propionate symporter (periplasm) | Sodium [periplasm] + Propionate (n-C3:0) [periplasm] -> Sodium [cytosol] + Propionate (n-C3:0) [cytosol] | several | - | - | -
Putrescine transport via ABC system (periplasm) | ATP [cytosol] + H2O [cytosol] + Putrescine [periplasm] -> ADP [cytosol] + H+ [cytosol] + Phosphate [cytosol] + Putrescine [cytosol] | several | 3.6.3.31 | AB3Y88_RS05650 [WP_056960878_1] | -
D-ribose transport via ABC system (periplasm) | ATP [cytosol] + H2O [cytosol] + D-Ribose [periplasm] -> ADP [cytosol] + H+ [cytosol] + Phosphate [cytosol] + D-Ribose [cytosol] | several | 3.6.3.17 | AB3Y88_RS06540 [WP_056959523_1] | -
Shikimate transport in via proton symport (periplasm) | H+ [periplasm] + Shikimate [periplasm] -> H+ [cytosol] + Shikimate [cytosol] | several | - | AB3Y88_RS05835 [WP_056961888_1] | -
L-arabinose transport via proton symport (periplasm) | L-Arabinose [periplasm] + H+ [periplasm] <-> L-Arabinose [cytosol] + H+ [cytosol] | several | - | AB3Y88_RS06415 [WP_056962034_1] | -
L-arabinose transport via proton antiport (periplasm) | L-Arabinose [cytosol] + H+ [periplasm] -> H+ [cytosol] + L-Arabinose [periplasm] | several | - | WP_054756061.1 | -
L-cysteine export via ABC system (cytoplasm to periplasm) | ATP [cytosol] + L-Cysteine [cytosol] + H2O [cytosol] -> ADP [cytosol] + H+ [cytosol] + Phosphate [cytosol] + L-Cysteine [periplasm] | several | 3.6.3.21 | cydD [WP_056959555_1] and WP_056959558.1 | -
L-cysteine uptake via ABC system (periplasm) | ATP [cytosol] + H2O [cytosol] + L-Cysteine [periplasm] -> ADP [cytosol] + L-Cysteine [cytosol] + H+ [cytosol] + Phosphate [cytosol] | several | 3.6.3.21 | AB3Y88_RS07155 [WP_054757821_1] and AB3Y88_RS07150 [WP_056960629_1] and WP_056960990.1 | -
D-arabinose transport via proton symport (periplasm) | H+ [periplasm] + D Arabinose [periplasm] -> H+ [cytosol] + D Arabinose [cytosol] | several | - | AB3Y88_RS06415 [WP_056962034_1] | -
D-arabinose transport via proton antiport (periplasm) | H+ [periplasm] + D Arabinose [cytosol] -> H+ [cytosol] + D Arabinose [periplasm] | several | - | WP_054756061.1 or WP_056961523.1 | -
Glutathione export via ABC system (cytoplasm to periplasm) | ATP [cytosol] + Reduced glutathione [cytosol] + H2O [cytosol] -> ADP [cytosol] + H+ [cytosol] + Phosphate [cytosol] + Reduced glutathione [periplasm] | several | - | cydD [WP_056959555_1] and WP_056959558.1 | -
Reduced glutathione via ABC system (periplasm) | ATP [cytosol] + H2O [cytosol] + Reduced glutathione [periplasm] -> ADP [cytosol] + Reduced glutathione [cytosol] + H+ [cytosol] + Phosphate [cytosol] | several | - | - | -